FMN biosynthesis in Caenorhabditis remanei

Class: Cofactor biosynthesis. Proteins placed by automatic annotation (unreviewed entries).

Other members. Genes: CRE_10924 (E3M5J3), CRE_15042 (E3NKB1), FL82_03105 (A0A261AMG9)
